Pathway: Lipoic acid metabolism - Pseudolabrys taiwanensis
KEGG pathway ptaw00785
Organism: Pseudolabrys taiwanensis (Prokaryotes > Bacteria > Alphaproteobacteria > Pseudolabrys)
The steps and any description are KEGG's general ones. This genome's genes are matched to them by orthology.
Class: Metabolism > Metabolism of cofactors and vitamins

## Pyruvate oxidation, pyruvate => acetyl-CoA (module M00307, complete in this genome)
(1) Pyruvate + Thiamin diphosphate => 2-(alpha-Hydroxyethyl)thiamine diphosphate. Pyruvate + Thiamin diphosphate <=> 2-(alpha-Hydroxyethyl)thiamine diphosphate + CO2 (R00014, EC 1.2.4.1). Catalysed by pyruvate dehydrogenase E1 component subunit alpha: pdhA (DW352_04675); pyruvate dehydrogenase E1 component subunit beta: DW352_04680; pyruvate dehydrogenase E1 component: DW352_16220.
(2) 2-(alpha-Hydroxyethyl)thiamine diphosphate + Enzyme N6-(lipoyl)lysine <=> [Dihydrolipoyllysine-residue acetyltransferase] S-acetyldihydrolipoyllysine + Thiamin diphosphate (R03270, EC 1.2.4.1). Catalysed by pyruvate dehydrogenase E1 component subunit alpha: pdhA; pyruvate dehydrogenase E1 component subunit beta: DW352_04680; pyruvate dehydrogenase E1 component: DW352_16220.
(3) [Dihydrolipoyllysine-residue acetyltransferase] S-acetyldihydrolipoyllysine => Acetyl-CoA + Enzyme N6-(dihydrolipoyl)lysine. Acetyl-CoA + Enzyme N6-(dihydrolipoyl)lysine <=> CoA + [Dihydrolipoyllysine-residue acetyltransferase] S-acetyldihydrolipoyllysine (R02569, EC 2.3.1.12). Catalysed by pyruvate dehydrogenase E2 component (dihydrolipoyllysine-residue acetyltransferase): DW352_04685, DW352_21000.
  Alternative to steps 1-3: Pyruvate => Acetyl-CoA. Pyruvate + CoA + NAD+ <=> Acetyl-CoA + CO2 + NADH + H+ (R00209, EC 1.2.1.104). Catalysed by pyruvate dehydrogenase E1 component subunit alpha: pdhA; pyruvate dehydrogenase E1 component subunit beta: DW352_04680; pyruvate dehydrogenase E1 component: DW352_16220; dihydrolipoyl dehydrogenase: lpdA (DW352_04690), DW352_20055; pyruvate dehydrogenase E2 component (dihydrolipoyllysine-residue acetyltransferase): DW352_04685, DW352_21000.
(4) Enzyme N6-(dihydrolipoyl)lysine <=> Enzyme N6-(lipoyl)lysine. Enzyme N6-(dihydrolipoyl)lysine + NAD+ <=> Enzyme N6-(lipoyl)lysine + NADH + H+ (R07618, EC 1.8.1.4). Catalysed by dihydrolipoyl dehydrogenase: lpdA, DW352_20055.

## Lipoic acid biosynthesis, plants and bacteria, octanoyl-ACP => dihydrolipoyl-E2/H (module M00881, complete in this genome)
(1) Octanoyl-[acp] => [Lipoyl-carrier protein E2]-N6-octanoyl-L-lysine. Octanoyl-[acp] + Lipoyl-carrier protein E2 <=> [Lipoyl-carrier protein E2]-N6-octanoyl-L-lysine + Acyl-carrier protein (R12427, EC 2.3.1.181). Catalysed by lipoyl(octanoyl) transferase: DW352_03405.
(2) [Lipoyl-carrier protein E2]-N6-octanoyl-L-lysine => Enzyme N6-(dihydrolipoyl)lysine. [Lipoyl-carrier protein E2]-N6-octanoyl-L-lysine + [Fe-S] cluster scaffold protein carrying a [4Fe-4S]2+ cluster + 2 S-Adenosyl-L-methionine + 2 Reduced [2Fe-2S] ferredoxin + 8 H+ <=> Enzyme N6-(dihydrolipoyl)lysine + [Fe-S] cluster scaffold protein + 2 Hydrogen sulfide + 4 Fe2+ + 2 L-Methionine + 2 5'-Deoxyadenosine + 2 Oxidized [2Fe-2S] ferredoxin (R12423, EC 2.8.1.8). Catalysed by lipoyl synthase: lipA (DW352_04740).
(3) From the substrate of step 1: Octanoyl-[acp] => [Glycine cleavage system H]-N6-octanoyl-L-lysine. Octanoyl-[acp] + Glycine cleavage system H <=> [Glycine cleavage system H]-N6-octanoyl-L-lysine + Acyl-carrier protein (R12428, EC 2.3.1.181). Catalysed by lipoyl(octanoyl) transferase: DW352_03405.
(4) [Glycine cleavage system H]-N6-octanoyl-L-lysine => Dihydrolipoylprotein. [Glycine cleavage system H]-N6-octanoyl-L-lysine + [Fe-S] cluster scaffold protein carrying a [4Fe-4S]2+ cluster + 2 S-Adenosyl-L-methionine + 2 Reduced [2Fe-2S] ferredoxin + 8 H+ <=> Dihydrolipoylprotein + [Fe-S] cluster scaffold protein + 2 Hydrogen sulfide + 4 Fe2+ + 2 L-Methionine + 2 5'-Deoxyadenosine + 2 Oxidized [2Fe-2S] ferredoxin (R12424, EC 2.8.1.8). Catalysed by lipoyl synthase: lipA.

## Further reactions
  Dihydrolipoylprotein <=> Lipoylprotein. Dihydrolipoylprotein + NAD+ <=> Lipoylprotein + NADH + H+ (R03815, EC 1.8.1.4). Catalysed by dihydrolipoyl dehydrogenase: lpdA, DW352_20055.
  2-Oxoglutarate + Thiamin diphosphate => 3-Carboxy-1-hydroxypropyl-ThPP. 2-Oxoglutarate + Thiamin diphosphate <=> 3-Carboxy-1-hydroxypropyl-ThPP + CO2 (R00621, EC 1.2.4.2). Catalysed by 2-oxoglutarate dehydrogenase E1 component: DW352_20040.
  3-Carboxy-1-hydroxypropyl-ThPP + Enzyme N6-(lipoyl)lysine <=> [Dihydrolipoyllysine-residue succinyltransferase] S-succinyldihydrolipoyllysine + Thiamin diphosphate (R03316, EC 1.2.4.2). Catalysed by 2-oxoglutarate dehydrogenase E1 component: DW352_20040.
  [Dihydrolipoyllysine-residue succinyltransferase] S-glutaryldihydrolipoyllysine => Enzyme N6-(dihydrolipoyl)lysine + Glutaryl-CoA. Glutaryl-CoA + Enzyme N6-(dihydrolipoyl)lysine <=> CoA + [Dihydrolipoyllysine-residue succinyltransferase] S-glutaryldihydrolipoyllysine (R02571, EC 2.3.1.61). Catalysed by 2-oxoglutarate dehydrogenase E2 component (dihydrolipoamide succinyltransferase): DW352_20045.
  [Dihydrolipoyllysine-residue succinyltransferase] S-succinyldihydrolipoyllysine => Succinyl-CoA + Enzyme N6-(dihydrolipoyl)lysine. Succinyl-CoA + Enzyme N6-(dihydrolipoyl)lysine <=> CoA + [Dihydrolipoyllysine-residue succinyltransferase] S-succinyldihydrolipoyllysine (R02570, EC 2.3.1.61). Catalysed by 2-oxoglutarate dehydrogenase E2 component (dihydrolipoamide succinyltransferase): DW352_20045.

## Other genes on the map
  DW352_11485: glycine cleavage system protein H [K02437]

## Modules complete in this genome
  Pyruvate oxidation, pyruvate => acetyl-CoA (M00307)
  Lipoic acid biosynthesis, plants and bacteria, octanoyl-ACP => dihydrolipoyl-E2/H (M00881)
